L-tryptophan biosynthesis in Methanosphaerula palustris E1-9c

Class: Amino-acid biosynthesis. Proteins placed by automatic annotation (unreviewed entries).

Sub-pathway: L-tryptophan from chorismate
Step 1 of 5: anthranilate synthase (EC 4.1.3.27). Genes: Mpal_0219 (B8GJ32)
  chorismate + L-glutamine = anthranilate + pyruvate + L-glutamate + H(+) [RHEA:21732]
Step 3 of 5: phosphoribosylanthranilate isomerase (EC 5.3.1.24). Genes: trpF (Mpal_0172, B8GIZ1)
  N-(5-phospho-beta-D-ribosyl)anthranilate = 1-(2-carboxyphenylamino)-1-deoxy-D-ribulose 5-phosphate [RHEA:21540]
Step 4 of 5: indole-3-glycerol-phosphate synthase (EC 4.1.1.48). Genes: Mpal_0216 (B8GJ29)
  1-(2-carboxyphenylamino)-1-deoxy-D-ribulose 5-phosphate + H(+) = (1S,2R)-1-C-(indol-3-yl)glycerol 3-phosphate + CO2 + H2O [RHEA:23476]
Step 5 of 5: tryptophan synthase (EC 4.2.1.20). Genes: trpB (Mpal_0662, B8GFI3), trpA (Mpal_0214, B8GJ27), trpB (Mpal_0215, B8GJ28)
  (1S,2R)-1-C-(indol-3-yl)glycerol 3-phosphate + L-serine = D-glyceraldehyde 3-phosphate + L-tryptophan + H2O [RHEA:10532]
